Type IVB secretion/DNA transfer system in Halorarius litoreus BND22

Genome GCF_024362405.1 (Euryarchaeota); 1 of 7 orthologous groups present.

- DotG, Type IVB secretion/DNA transfer system protein DotG/IcmE, contains pentapeptide repeats (COG1357): NL126_RS17470 (WP_255196163.1, 381 aa)
Not found in this genome: DotC (COG6034), DotD (COG6035), DotE (COG6036), DotF (COG6037), DotH (COG6038), DotN (COG6039)
